Protein translocation > nucleus > nucleocytoplasmic transport > nuclear pore complex (NPC) > outer ring > scaffold nucleoporin (NUP133)
Sequoiadendron giganteum, MapMan bin assignment (PLAZA 5.0)

Identifier: 23.5.1.1.1.3
Parent bin: Protein translocation > nucleus > nucleocytoplasmic transport > nuclear pore complex (NPC) > outer ring

Genes assigned to this bin (1):
- SEGI_38606
